L-proline degradation into L-glutamate in Candidatus Kryptobacter tengchongensis

Class: Amino-acid degradation. Proteins placed by automatic annotation (unreviewed entries).

Sub-pathway: L-glutamate from L-proline
Step 1 of 2: proline dehydrogenase (EC 1.5.5.2). Genes: JGI24_00774 (A0A656D7I7)
  L-proline + a quinone = (S)-1-pyrroline-5-carboxylate + a quinol + H(+) [RHEA:23784]
